A KEGG organism pathway
Organism: Oenococcus sicerae (Prokaryotes > Bacteria > Bacilli > Oenococcus)
Projected from a reference pathway through KEGG orthologs, so not all of it need apply to this organism.
Only part of this genome's gene assignments is listed here.

[Reactions]
Acetyl-CoA => Acetoacetyl-CoA. 2 Acetyl-CoA <=> CoA + Acetoacetyl-CoA (R00238, EC 2.3.1.9). Catalysed by acetyl-CoA C-acetyltransferase: DLJ48_05280.
Glyoxylate + L-Glutamate => 2-Oxoglutarate + Glycine. Glycine + 2-Oxoglutarate <=> Glyoxylate + L-Glutamate (R00372, EC 2.6.1.-). Catalysed by 2-aminoadipate transaminase: DLJ48_04240.
Glyoxylate => Glycine. L-Alanine + Glyoxylate <=> Pyruvate + Glycine (R00369, EC 2.6.1.-). Catalysed by 2-aminoadipate transaminase: DLJ48_04240.
Glycine => L-Serine. 5,10-Methylenetetrahydrofolate + Glycine + H2O <=> Tetrahydrofolate + L-Serine (R00945, EC 2.1.2.1). Catalysed by glycine hydroxymethyltransferase: DLJ48_06385.
Glycine => Ammonia. Glycine + Tetrahydrofolate + NAD+ <=> 5,10-Methylenetetrahydrofolate + Ammonia + CO2 + NADH + H+ (R01221, EC 1.4.1.27). Catalysed by dihydrolipoyl dehydrogenase: lpdA (DLJ48_04695).
Glycolaldehyde <=> Glycolate. Glycolaldehyde + NAD+ + H2O <=> Glycolate + NADH + H+ (R01333, EC 1.2.1.21). Catalysed by lactaldehyde dehydrogenase / glycolaldehyde dehydrogenase: aldA (DLJ48_04660).
L-Glutamate => L-Glutamine. ATP + L-Glutamate + Ammonia <=> ADP + Orthophosphate + L-Glutamine (R00253, EC 6.3.1.2). Catalysed by glutamine synthetase: DLJ48_07595.
D-Glycerate => 2-Phospho-D-glycerate. D-Glycerate + ATP <=> 2-Phospho-D-glycerate + ADP (R08572, EC 2.7.1.165). Catalysed by glycerate 2-kinase: DLJ48_07115.

The pathway described above: Glyoxylate and dicarboxylate metabolism - Oenococcus sicerae
KEGG pathway osi00630
Class: Metabolism > Carbohydrate metabolism
